AMP biosynthesis via de novo pathway in Spirosoma arboris

Class: Purine metabolism. Proteins placed by automatic annotation (unreviewed entries).

Sub-pathway: AMP from IMP
Step 1 of 2: adenylosuccinate synthase (EC 6.3.4.4). Genes: purA (GO755_38720, A0A7K1SQD4)
  IMP + L-aspartate + GTP = N(6)-(1,2-dicarboxyethyl)-AMP + GDP + phosphate + 2 H(+) [RHEA:15753]
Step 2 of 2: adenylosuccinate lyase (EC 4.3.2.2). Genes: purB (GO755_11575, A0A7K1SA06)
  N(6)-(1,2-dicarboxyethyl)-AMP = fumarate + AMP [RHEA:16853]
  (2S)-2-[5-amino-1-(5-phospho-beta-D-ribosyl)imidazole-4-carboxamido]succinate = 5-amino-1-(5-phospho-beta-D-ribosyl)imidazole-4-carboxamide + fumarate [RHEA:23920]
